Pcarneum (Penicillium-GEMs): palmitate biosynthesis I (animals and fungi)
Organism: Penicillium carneum
6 reactions and 1 gene.
The model file names no subsystems; reactions are grouped by the subsystem or pathway that their identifiers have in BiGG, VMH, KEGG or MetaCyc, so a group may be only a fragment of its pathway.

1. no name ENZRXN-15300
   H+ + a decanoyl-[acp] + malonyl-CoA -> CoA + a 3-oxo-dodecanoyl-[acp] + CO2  (CCO-CYTOSOL)
   Genes: PcarLCP05634S0019-5g00701

2. no name ENZRXN-15299
   malonyl-CoA + H+ + an octanoyl-[acp] -> CoA + CO2 + a 3-oxo-decanoyl-[acp]  (CCO-CYTOSOL)
   Genes: PcarLCP05634S0019-5g00701

3. no name ENZRXN-15297
   malonyl-CoA + H+ + a butyryl-[acp] -> CoA + CO2 + a 3-oxo-hexanoyl-[acp]  (CCO-CYTOSOL)
   Genes: PcarLCP05634S0019-5g00701

4. no name ENZRXN-21695
   H+ + malonyl-CoA + a dodecanoyl-[acp] -> CO2 + CoA + a 3-oxo-myristoyl-[acp]  (CCO-CYTOSOL)
   Genes: PcarLCP05634S0019-5g00701

5. no name ENZRXN-15302
   H+ + a myristoyl-[acp] + malonyl-CoA -> CoA + CO2 + a 3-oxo-palmitoyl-[acp]  (CCO-CYTOSOL)
   Genes: PcarLCP05634S0019-5g00701

6. no name ENZRXN-21692
   H+ + malonyl-CoA + a hexanoyl-[acyl-carrier-protein] -> a 3-oxo-octanoyl-[acp] + CoA + CO2  (CCO-CYTOSOL)
   Genes: PcarLCP05634S0019-5g00701